Membrane Lipid Metabolism in Psychroserpens jangbogonensis PAMC 27130
Subsystem of EMBL GEMs Psychroserpens jangbogonensis PAMC 27130, a genome-scale metabolic model of Psychroserpens jangbogonensis PAMC 27130. It holds 42 reactions and 23 genes.
The model file names no subsystems; reactions are grouped by the subsystem or pathway that their identifiers have in BiGG, VMH, KEGG or MetaCyc, so a group may be only a fragment of its pathway.

1. Acetyl-CoA C-acyltransferase (decanoyl-CoA) (r) (ACACT5r), EC 2.3.1.9
   3-Oxododecanoyl-CoA + CoA → Acetyl-CoA + Decanoyl-CoA (n-C10:0CoA)  (cytosol)
   Genes: WP_033961532.1

2. Acetyl-CoA C-acetyltransferase (ACACT1r), EC 2.3.1.9
   2 Acetyl-CoA ⇌ Acetoacetyl-CoA + CoA  (cytosol)
   Genes: WP_033958933.1 or WP_033961064.1 or WP_033961532.1

3. 3-hydroxyacyl-CoA dehydrogenase (acetoacetyl-CoA) (HACD1), EC 1.1.1.35
   Acetoacetyl-CoA + H+ + NADH ⇌ (S)-3-Hydroxybutanoyl-CoA + NAD+  (cytosol)
   Genes: WP_033961879.1

4. 3-hydroxyacyl-CoA dehydratase (3-hydroxybutanoyl-CoA) (ECOAH1), EC 4.2.1.55
   (S)-3-Hydroxybutanoyl-CoA ⇌ Crotonoyl-CoA + H2O  (cytosol)
   Genes: WP_033959687.1

5. Acyl-CoA dehydrogenase (butanoyl-CoA) (ACOAD1f), EC 1.3.99.3
   Butanoyl-CoA + FAD ⇌ Crotonoyl-CoA + FADH2  (cytosol)
   Genes: WP_033958969.1 or WP_033959308.1

6. Acetyl-CoA C-acyltransferase (butanoyl-CoA) (r) (ACACT2r), EC 2.3.1.9
   Acetyl-CoA + Butanoyl-CoA ⇌ 3-Oxohexanoyl-CoA + CoA  (cytosol)
   Genes: WP_033961532.1

7. 3-hydroxyacyl-CoA dehydrogenase (3-oxohexanoyl-CoA) (HACD2), EC 1.1.1.35
   3-Oxohexanoyl-CoA + H+ + NADH ⇌ (S)-3-Hydroxyhexanoyl-CoA + NAD+  (cytosol)
   Genes: WP_033961535.1 or WP_033961879.1

8. 3-hydroxyacyl-CoA dehydratase (3-hydroxyhexanoyl-CoA) (ECOAH2), EC 4.2.1.74
   (S)-3-Hydroxyhexanoyl-CoA ⇌ H2O + Trans-Hex-2-enoyl-CoA  (cytosol)
   Genes: WP_033959687.1

9. Acyl-CoA dehydrogenase (hexanoyl-CoA) (ACOAD2f), EC 1.3.99.3
   FAD + Hexanoyl-CoA (n-C6:0CoA) ⇌ FADH2 + Trans-Hex-2-enoyl-CoA  (cytosol)
   Genes: WP_033958969.1 or WP_033959308.1

10. Acetyl-CoA C-acyltransferase (hexanoyl-CoA) (r) (ACACT3r), EC 2.3.1.9
   Acetyl-CoA + Hexanoyl-CoA (n-C6:0CoA) ⇌ 3-Oxooctanoyl-CoA + CoA  (cytosol)
   Genes: WP_033961532.1

11. 3-hydroxyacyl-CoA dehydrogenase (3-oxooctanoyl-CoA) (HACD3), EC 1.1.1.35
   3-Oxooctanoyl-CoA + H+ + NADH ⇌ (S)-3-Hydroxyoctanoyl-CoA + NAD+  (cytosol)
   Genes: WP_033961535.1 or WP_033961879.1

12. 3-hydroxyacyl-CoA dehydratase (3-hydroxyoctanoyl-CoA) (ECOAH3), EC 4.2.1.74
   (S)-3-Hydroxyoctanoyl-CoA ⇌ H2O + Trans-Oct-2-enoyl-CoA  (cytosol)
   Genes: WP_033959687.1

13. Acyl-CoA dehydrogenase (octanoyl-CoA) (ACOAD3f), EC 1.3.99.3
   FAD + Octanoyl-CoA (n-C8:0CoA) ⇌ FADH2 + Trans-Oct-2-enoyl-CoA  (cytosol)
   Genes: WP_033959308.1

14. Acetyl-CoA C-acyltransferase (octanoyl-CoA) (r) (ACACT4r), EC 2.3.1.9
   Acetyl-CoA + Octanoyl-CoA (n-C8:0CoA) ⇌ 3-Oxodecanoyl-CoA + CoA  (cytosol)
   Genes: WP_033961532.1

15. 3-hydroxyacyl-CoA dehydrogenase (3-oxodecanoyl-CoA) (HACD4), EC 1.1.1.35
   3-Oxodecanoyl-CoA + H+ + NADH ⇌ (S)-3-Hydroxydecanoyl-CoA + NAD+  (cytosol)
   Genes: WP_033961535.1 or WP_033961879.1

16. 3-hydroxyacyl-CoA dehydratase (3-hydroxydecanoyl-CoA) (ECOAH4), EC 4.2.1.74
   (S)-3-Hydroxydecanoyl-CoA ⇌ Trans-Dec-2-enoyl-CoA + H2O  (cytosol)
   Genes: WP_033959687.1

17. Acyl-CoA dehydrogenase (decanoyl-CoA) (ACOAD4f), EC 1.3.99.3
   Decanoyl-CoA (n-C10:0CoA) + FAD ⇌ Trans-Dec-2-enoyl-CoA + FADH2  (cytosol)
   Genes: WP_033959308.1

18. Acetyl-CoA C-acyltransferase (dodecanoyl-CoA) (r) (ACACT6r), EC 2.3.1.9
   Acetyl-CoA + Dodecanoyl-CoA (n-C12:0CoA) ⇌ 3-Oxotetradecanoyl-CoA + CoA  (cytosol)
   Genes: WP_033961532.1

19. 3-hydroxyacyl-CoA dehydrogenase (3-oxotetradecanoyl-CoA) (HACD6), EC 1.1.1.35
   3-Oxotetradecanoyl-CoA + H+ + NADH ⇌ (S)-3-Hydroxytetradecanoyl-CoA + NAD+  (cytosol)
   Genes: WP_033961535.1 or WP_033961879.1

20. 3-hydroxyacyl-CoA dehydratase (3-hydroxytetradecanoyl-CoA) (ECOAH6), EC 4.2.1.74
   (S)-3-Hydroxytetradecanoyl-CoA ⇌ H2O + Trans-Tetradec-2-enoyl-CoA  (cytosol)
   Genes: WP_033959687.1

21. Acyl-CoA dehydrogenase (tetradecanoyl-CoA) (ACOAD6f), EC 1.3.99.3
   FAD + Tetradecanoyl-CoA (n-C14:0CoA) ⇌ FADH2 + Trans-Tetradec-2-enoyl-CoA  (cytosol)
   Genes: WP_033959308.1

22. 3-cis-2-trans-enoyl-CoA isomerase (CTECOAI6), EC 5.3.3.8
   Tetradecenoyl-CoA (n-C14:1CoA) ⇌ Trans-Tetradec-2-enoyl-CoA  (cytosol)
   Genes: WP_033959687.1

23. Acetyl-CoA C-acyltransferase (tetradecanoyl-CoA) (r) (ACACT7r), EC 2.3.1.9
   Acetyl-CoA + Tetradecanoyl-CoA (n-C14:0CoA) ⇌ 3-Oxohexadecanoyl-CoA + CoA  (cytosol)
   Genes: WP_033961532.1

24. 3-hydroxyacyl-CoA dehydrogenase (3-oxohexadecanoyl-CoA) (HACD7), EC 1.1.1.35
   3-Oxohexadecanoyl-CoA + H+ + NADH ⇌ (S)-3-Hydroxyhexadecanoyl-CoA + NAD+  (cytosol)
   Genes: WP_033961535.1 or WP_033961879.1

25. 3-hydroxyacyl-CoA dehydratase (3-hydroxyhexadecanoyl-CoA) (ECOAH7), EC 4.2.1.74
   (S)-3-Hydroxyhexadecanoyl-CoA ⇌ H2O + Trans-Hexadec-2-enoyl-CoA  (cytosol)
   Genes: WP_033959687.1

26. Acyl-CoA dehydrogenase (hexadecanoyl-CoA) (ACOAD7f), EC 1.3.99.3
   FAD + Palmitoyl-CoA (n-C16:0CoA) ⇌ FADH2 + Trans-Hexadec-2-enoyl-CoA  (cytosol)
   Genes: WP_033959308.1

27. 3-cis-2-trans-enoyl-CoA isomerase (CTECOAI7), EC 5.3.3.8
   Hexadecenoyl-CoA (n-C16:1CoA) ⇌ Trans-Hexadec-2-enoyl-CoA  (cytosol)
   Genes: WP_033959687.1

28. Acetyl-CoA acyltransferase (hexadecanoyl-CoA), (r) (ACACT8r)
   3-Oxooctadecanoyl-CoA + CoA ⇌ Acetyl-CoA + Palmitoyl-CoA (n-C16:0CoA)  (cytosol)

29. Acetyl-CoA carboxylase (ACCOAC), EC 6.4.1.2
   Acetyl-CoA + ATP + Bicarbonate → ADP + H+ + Malonyl-CoA + Phosphate  (cytosol)
   Genes: (WP_033962104.1 and WP_033962109.1) or (WP_033955914.1 and WP_033959451.1 and WP_033959452.1 and WP_033960126.1)

30. Malonyl-CoA-ACP transacylase (MCOATA), EC 2.3.1.86
   Acyl carrier protein + Malonyl-CoA ⇌ CoA + Malonyl-[acyl-carrier protein]  (cytosol)
   Genes: WP_033961239.1 or (WP_033959404.1 and WP_033961239.1)

31. Beta-ketoacyl-ACP synthase (KAS14), EC 2.3.1.86
   Acetyl-ACP + H+ + Malonyl-[acyl-carrier protein] → Acyl carrier protein + Acetoacetyl-ACP + CO2  (cytosol)
   Genes: WP_033959184.1 or WP_033959403.1 or WP_033959444.1 or WP_033959785.1 or WP_033960427.1 or WP_033961437.1 or (WP_033959403.1 and WP_033961437.1)

32. Acetyl-CoA ACP transacylase (ACOATA), EC 2.3.1.86
   Acyl carrier protein + Acetyl-CoA ⇌ Acetyl-ACP + CoA  (cytosol)
   Genes: WP_033959184.1 or WP_033959403.1 or WP_033959785.1 or WP_033960427.1 or WP_033961437.1 or (WP_033959184.1 and WP_033959404.1) or (WP_033959404.1 and WP_033961437.1)

33. Beta-ketoacyl-ACP synthase (2) (KAS15), EC 2.3.1.180
   Acetyl-CoA + H+ + Malonyl-[acyl-carrier protein] → Acetoacetyl-ACP + CO2 + CoA  (cytosol)
   Genes: WP_033959184.1 or WP_033959403.1 or WP_033960427.1 or WP_033961437.1 or (WP_033959403.1 and WP_033961437.1)

34. 3-hydroxy-myristoyl-ACP synthesis (KAS16)
   Dodecanoyl-ACP (n-C12:0ACP) + 2 H+ + Malonyl-[acyl-carrier protein] + NADPH → (R)-3-Hydroxytetradecanoyl-[acyl-carrier protein] + Acyl carrier protein + CO2 + NADP+  (cytosol)
   Genes: (WP_033958352.1 and WP_033959403.1) or (WP_033958352.1 and WP_033959403.1 and WP_033961437.1)

35. Malonyl-ACP decarboxylase (MACPD), EC 4.1.1.87
   H+ + Malonyl-[acyl-carrier protein] → Acetyl-ACP + CO2  (cytosol)
   Genes: WP_033959184.1 or WP_033959403.1 or WP_033959444.1 or WP_033960427.1 or WP_033961437.1

36. Acyl-CoA dehydrogenase (dodecanoyl-CoA) (ACOAD5f), EC 1.3.99.3
   Dodecanoyl-CoA (n-C12:0CoA) + FAD → Trans-Dodec-2-enoyl-CoA + FADH2  (cytosol)
   Genes: WP_033959308.1

37. 3-hydroxyacyl-CoA dehydratase (3-hydroxydodecanoyl-CoA) (ECOAH5), EC 4.2.1.74
   (S)-3-Hydroxydodecanoyl-CoA ⇌ Trans-Dodec-2-enoyl-CoA + H2O  (cytosol)
   Genes: WP_033959687.1

38. Acyl-CoA dehydrogenase (octadecanoyl-CoA) (ACOAD8f)
   FAD + Stearoyl-CoA (n-C18:0CoA) ⇌ FADH2 + Trans-Octadec-2-enoyl-CoA  (cytosol)
   Genes: WP_033959308.1

39. 3-cis-2-trans-enoyl-CoA isomerase (CTECOAI8), EC 5.3.3.8
   Octadecenoyl-CoA (n-C18:1CoA) ⇌ Trans-Octadec-2-enoyl-CoA  (cytosol)
   Genes: WP_033959687.1

40. 3-hydroxyacyl-CoA dehydratase (3-hydroxyoctadecanoyl-CoA) (ECOAH8), EC 4.2.1.134
   (S)-3-Hydroxyoctadecanoyl-CoA ⇌ H2O + Trans-Octadec-2-enoyl-CoA  (cytosol)
   Genes: WP_033959687.1

41. 3-hydroxyacyl-CoA dehydrogenase (3-oxododecanoyl-CoA) (HACD5), EC 1.1.1.35
   3-Oxododecanoyl-CoA + H+ + NADH ⇌ (S)-3-Hydroxydodecanoyl-CoA + NAD+  (cytosol)
   Genes: WP_033961535.1 or WP_033961879.1

42. 3-hydroxyacyl-CoA dehydrogenase (3-oxooctadecanoyl-CoA), peroxisomal (HACD8), EC 1.1.1.35
   3-Oxooctadecanoyl-CoA + H+ + NADH ⇌ (S)-3-Hydroxyoctadecanoyl-CoA + NAD+  (cytosol)
   Genes: WP_033961879.1